Organism: Cyclobacterium qasimii. Proteins placed by automatic annotation (unreviewed entries).

Sub-pathway: L-cysteine from L-homocysteine and L-serine
Step 1 of 2: cystathionine beta-synthase (EC 4.2.1.22). Genes: CQA01_42240 (A0A512CHZ8)
  L-homocysteine + L-serine = L,L-cystathionine + H2O [RHEA:10112]

Sub-pathway: L-cysteine from L-serine
Step 2 of 2: cysteine synthase (EC 2.5.1.47). Genes: cysM (CQA01_32120, A0A512CEP1)
  O-acetyl-L-serine + hydrogen sulfide = L-cysteine + acetate [RHEA:14829]

Pathway: L-cysteine biosynthesis (amino-acid biosynthesis) in Cyclobacterium qasimii.
